Organism: Oropetium thomaeum
Source: MapMan bin assignment (PLAZA 5.0)

Gamma-glutamyl cyclotransferase (2):
Ot_Chr6_g20762, Ot_Chr1_g11159

Oxoprolinase (1):
Ot_Chr1_g21648

Amidase (1):
Ot_Chr10_g25593

MapMan bin: Redox homeostasis > glutathione-based redox regulation > glutathione degradation
Identifier: 10.3.2
Parent bin: Redox homeostasis > glutathione-based redox regulation
Child terms with annotated genes: Redox homeostasis > glutathione-based redox regulation > glutathione degradation > gamma-glutamyl cyclotransferase (2); Redox homeostasis > glutathione-based redox regulation > glutathione degradation > oxoprolinase (1); Redox homeostasis > glutathione-based redox regulation > glutathione degradation > deaminated-glutathione amidase (1)
